Pathway: Phosphatidylinositol signaling system - Drosophila persimilis
KEGG pathway dpe04070
Organism: Drosophila persimilis (Eukaryotes > Animals > Insects > Diptera)
Genes are placed on KEGG's reference pathway by orthology. The organism may not use every step.
Class: Environmental Information Processing > Signal transduction

[Reactions]
  1D-myo-Inositol 3-phosphate => myo-Inositol. 1D-myo-Inositol 3-phosphate + H2O <=> myo-Inositol + Orthophosphate (R01187, EC 3.1.3.25). Catalysed by myo-inositol-1(or 4)-monophosphatase: 6601137, 6601870, 6601169, 6601868, 6601869, 6601871.
  myo-Inositol + CDP-diacylglycerol => 1-Phosphatidyl-D-myo-inositol. CDP-diacylglycerol + myo-Inositol <=> CMP + 1-Phosphatidyl-D-myo-inositol (R01802, EC 2.7.8.11). Catalysed by CDP-diacylglycerol--inositol 3-phosphatidyltransferase: Pis (6597760).
  1-Phosphatidyl-D-myo-inositol => 1,2-Diacyl-sn-glycerol + Inositol 1-phosphate. 1-Phosphatidyl-D-myo-inositol + H2O <=> Inositol 1-phosphate + 1,2-Diacyl-sn-glycerol (R03332, EC 3.1.4.11). Catalysed by phosphatidylinositol phospholipase C, gamma-1: sl (6599358); phosphatidylinositol phospholipase C, beta: Plc21C (6589568), norpA (6596923).
  Inositol 1-phosphate => myo-Inositol. Inositol 1-phosphate + H2O <=> myo-Inositol + Orthophosphate (R01185, EC 3.1.3.25). Catalysed by myo-inositol-1(or 4)-monophosphatase: 6601137, 6601870, 6601169, 6601868, 6601869, 6601871.
  1,2-Diacyl-sn-glycerol => Phosphatidate. ATP + 1,2-Diacyl-sn-glycerol <=> ADP + Phosphatidate (R02240, EC 2.7.1.107). Catalysed by diacylglycerol kinase (ATP): 6594708, 6597418, Dgk (6591027), 6587297, Dgkepsilon (6600805).
  Phosphatidate => CDP-diacylglycerol. CTP + Phosphatidate <=> Diphosphate + CDP-diacylglycerol (R01799, EC 2.7.7.41). Catalysed by phosphatidate cytidylyltransferase: Cds (6599579).
  1-Phosphatidyl-D-myo-inositol => 1-Phosphatidyl-1D-myo-inositol 4-phosphate. ATP + 1-Phosphatidyl-D-myo-inositol <=> ADP + 1-Phosphatidyl-1D-myo-inositol 4-phosphate (R03361, EC 2.7.1.67). Catalysed by phosphatidylinositol 4-kinase A: Pi4KIIIalpha (6599997); phosphatidylinositol 4-kinase type 2: 6592048, 6592045; phosphatidylinositol 4-kinase B: fwd (6601100).
  1-Phosphatidyl-1D-myo-inositol 4-phosphate => 1-Phosphatidyl-D-myo-inositol 4,5-bisphosphate. ATP + 1-Phosphatidyl-1D-myo-inositol 4-phosphate <=> ADP + 1-Phosphatidyl-D-myo-inositol 4,5-bisphosphate (R03469, EC 2.7.1.68). Catalysed by 1-phosphatidylinositol-4-phosphate 5-kinase: PIP5K59B (6600845), sktl (6593187).
  1-Phosphatidyl-D-myo-inositol 4,5-bisphosphate => D-myo-Inositol 1,4,5-trisphosphate + 1,2-Diacyl-sn-glycerol. 1-Phosphatidyl-D-myo-inositol 4,5-bisphosphate + H2O <=> D-myo-Inositol 1,4,5-trisphosphate + 1,2-Diacyl-sn-glycerol (R03435, EC 3.1.4.11). Catalysed by phosphatidylinositol phospholipase C, gamma-1: sl; phosphatidylinositol phospholipase C, beta: Plc21C, norpA.
  D-myo-Inositol 1,4,5-trisphosphate => 1D-myo-Inositol 1,4-bisphosphate. D-myo-Inositol 1,4,5-trisphosphate + H2O <=> 1D-myo-Inositol 1,4-bisphosphate + Orthophosphate (R03394, EC 3.1.3.56). Catalysed by inositol polyphosphate 5-phosphatase INPP5A: 5PtaseI (113566108).
  1D-myo-Inositol 1,4-bisphosphate => myo-Inositol 4-phosphate. 1D-myo-Inositol 1,3,4-trisphosphate + H2O <=> D-myo-Inositol 3,4-bisphosphate + Orthophosphate (R03427, EC 3.1.3.57). Catalysed by inositol polyphosphate 1-phosphatase: Ipp (6588323).
  myo-Inositol 4-phosphate => myo-Inositol. myo-Inositol 4-phosphate + H2O <=> myo-Inositol + Orthophosphate (R01186, EC 3.1.3.25). Catalysed by myo-inositol-1(or 4)-monophosphatase: 6601137, 6601870, 6601169, 6601868, 6601869, 6601871.
  D-myo-Inositol 1,4,5-trisphosphate => 1D-myo-Inositol 1,3,4,5-tetrakisphosphate. ATP + D-myo-Inositol 1,4,5-trisphosphate <=> ADP + 1D-myo-Inositol 1,3,4,5-tetrakisphosphate (R03433, EC 2.7.1.127). Catalysed by 1D-myo-inositol-triphosphate 3-kinase: IP3K2 (6600062), IP3K1 (6589447).
  1D-myo-Inositol 1,3,4,5-tetrakisphosphate => 1D-myo-Inositol 1,3,4-trisphosphate. 1D-myo-Inositol 1,3,4,5-tetrakisphosphate + H2O <=> 1D-myo-Inositol 1,3,4-trisphosphate + Orthophosphate (R03430, EC 3.1.3.56). Catalysed by inositol polyphosphate 5-phosphatase INPP5A: 5PtaseI.
  1D-myo-Inositol 1,3,4-trisphosphate => D-myo-Inositol 3,4-bisphosphate. 1D-myo-Inositol 1,4-bisphosphate + H2O <=> myo-Inositol 4-phosphate + Orthophosphate (R03393, EC 3.1.3.57). Catalysed by inositol polyphosphate 1-phosphatase: Ipp.
  1D-myo-Inositol 1,3,4,6-tetrakisphosphate => 1D-myo-Inositol 1,3,4,5,6-pentakisphosphate. ATP + 1D-myo-Inositol 1,3,4,6-tetrakisphosphate <=> ADP + 1D-myo-Inositol 1,3,4,5,6-pentakisphosphate (R03478, EC 2.7.1.140). Catalysed by inositol-polyphosphate multikinase: Ipk2 (6589590).
  1D-myo-Inositol 1,3,4,5,6-pentakisphosphate => Phytic acid. Phytic acid + ADP <=> 1D-myo-Inositol 1,3,4,5,6-pentakisphosphate + ATP (R05202, EC 2.7.1.158). Catalysed by inositol-pentakisphosphate 2-kinase: Ipk1 (6593083).
  Phytic acid => 1-Diphosinositol pentakisphosphate. ATP + Phytic acid <=> ADP + 1-Diphosinositol pentakisphosphate (R05799, EC 2.7.4.24). Catalysed by inositol-hexakisphosphate/diphosphoinositol-pentakisphosphate 1-kinase: l(1)G0196 (6600193).
  1-Diphosinositol pentakisphosphate => 1D-myo-Inositol 1,5-bis(diphosphate) 2,3,4,6-tetrakisphosphate. ATP + 1-Diphosinositol pentakisphosphate <=> ADP + 1D-myo-Inositol 1,5-bis(diphosphate) 2,3,4,6-tetrakisphosphate (R10548, EC 2.7.4.21). Catalysed by inositol-hexakisphosphate 5-kinase: Ip6k (6590456).
  Phytic acid => 5-PP-InsP5. ATP + Phytic acid <=> ADP + 5-PP-InsP5 (R09087, EC 2.7.4.21). Catalysed by inositol-hexakisphosphate 5-kinase: Ip6k.
  5-PP-InsP5 => 1D-myo-Inositol 1,5-bis(diphosphate) 2,3,4,6-tetrakisphosphate. ATP + 5-PP-InsP5 <=> ADP + 1D-myo-Inositol 1,5-bis(diphosphate) 2,3,4,6-tetrakisphosphate (R08964, EC 2.7.4.24). Catalysed by inositol-hexakisphosphate/diphosphoinositol-pentakisphosphate 1-kinase: l(1)G0196.
  1D-myo-Inositol 1,3,4-trisphosphate => D-myo-Inositol 1,3-bisphosphate. 1D-myo-Inositol 1,3,4-trisphosphate + H2O <=> D-myo-Inositol 1,3-bisphosphate + Orthophosphate (R10950, EC 3.1.3.66). Catalysed by inositol polyphosphate-4-phosphatase: 6597251.
  1D-myo-Inositol 1,3,4,5-tetrakisphosphate => 1D-myo-Inositol 1,3,4,5,6-pentakisphosphate. ATP + 1D-myo-Inositol 1,3,4,5-tetrakisphosphate <=> ADP + 1D-myo-Inositol 1,3,4,5,6-pentakisphosphate (R10953, EC 2.7.1.151). Catalysed by inositol-polyphosphate multikinase: Ipk2.
  D-myo-Inositol 1,4,5-trisphosphate => 1D-myo-Inositol 1,4,5,6-tetrakisphosphate. ATP + D-myo-Inositol 1,4,5-trisphosphate <=> ADP + 1D-myo-Inositol 1,4,5,6-tetrakisphosphate (R05800, EC 2.7.1.151). Catalysed by inositol-polyphosphate multikinase: Ipk2.
  1D-myo-Inositol 1,4,5,6-tetrakisphosphate => 1D-myo-Inositol 1,3,4,5,6-pentakisphosphate. ATP + 1D-myo-Inositol 1,4,5,6-tetrakisphosphate <=> ADP + 1D-myo-Inositol 1,3,4,5,6-pentakisphosphate (R05801, EC 2.7.1.151). Catalysed by inositol-polyphosphate multikinase: Ipk2.
  1-Phosphatidyl-D-myo-inositol 4,5-bisphosphate => 1-Phosphatidyl-1D-myo-inositol 4-phosphate. 1-Phosphatidyl-D-myo-inositol 4,5-bisphosphate + H2O <=> 1-Phosphatidyl-1D-myo-inositol 4-phosphate + Orthophosphate (R04404, EC 3.1.3.36). Catalysed by inositol polyphosphate 5-phosphatase INPP5B/F: Ocrl (6600688); inositol polyphosphate 5-phosphatase INPP5E: INPP5E (113565972); synaptojanin: Synj (6593213).
  1-Phosphatidyl-1D-myo-inositol 4-phosphate => 1-Phosphatidyl-1D-myo-inositol 3,4-bisphosphate. ATP + 1-Phosphatidyl-1D-myo-inositol 4-phosphate <=> ADP + 1-Phosphatidyl-1D-myo-inositol 3,4-bisphosphate (R05795, EC 2.7.1.154). Catalysed by phosphatidylinositol-4-phosphate 3-kinase: Pi3K68D (6600653); phosphoinositide-3-kinase regulatory subunit alpha/beta/delta: Pi3K21B (6593764).
  1-Phosphatidyl-1D-myo-inositol 3,4-bisphosphate => 1-Phosphatidyl-1D-myo-inositol 3-phosphate. D-myo-Inositol 3,4-bisphosphate + H2O <=> 1D-myo-Inositol 3-phosphate + Orthophosphate (R04372, EC 3.1.3.66). Catalysed by inositol polyphosphate-4-phosphatase: 6597251.
  1-Phosphatidyl-1D-myo-inositol 3-phosphate => 1-Phosphatidyl-D-myo-inositol. 1-Phosphatidyl-1D-myo-inositol 3-phosphate + H2O <=> 1-Phosphatidyl-D-myo-inositol + Orthophosphate (R03363, EC 3.1.3.67). Catalysed by phosphatidylinositol-3,4,5-trisphosphate 3-phosphatase and dual-specificity protein phosphatase PTEN: Pten (6589679).
  1-Phosphatidyl-D-myo-inositol => 1-Phosphatidyl-1D-myo-inositol 3-phosphate. ATP + 1-Phosphatidyl-D-myo-inositol <=> ADP + 1-Phosphatidyl-1D-myo-inositol 3-phosphate (R03362, EC 2.7.1.137, 2.7.1.154). Catalysed by phosphatidylinositol 3-kinase: Pi3K59F (6592426); phosphatidylinositol-4-phosphate 3-kinase: Pi3K68D; phosphoinositide-3-kinase regulatory subunit alpha/beta/delta: Pi3K21B.
  1-Phosphatidyl-1D-myo-inositol 3-phosphate => 1-Phosphatidyl-1D-myo-inositol 3,5-bisphosphate. ATP + 1-Phosphatidyl-1D-myo-inositol 3-phosphate <=> ADP + 1-Phosphatidyl-1D-myo-inositol 3,5-bisphosphate (R05802, EC 2.7.1.150). Catalysed by 1-phosphatidylinositol-3-phosphate 5-kinase: fab1 (6593045).
  1-Phosphatidyl-1D-myo-inositol 3,5-bisphosphate => 1-Phosphatidyl-1D-myo-inositol 5-phosphate. 1-Phosphatidyl-1D-myo-inositol 3,5-bisphosphate + H2O <=> 1-Phosphatidyl-1D-myo-inositol 5-phosphate + Orthophosphate (R10928, EC 3.1.3.95). Catalysed by myotubularin-related protein 1/2: mtm (6589628), 113565871; myotubularin-related protein 3/4: 6603111; myotubularin-related protein 6/7/8: Mtmr6 (6593138); myotubularin-related protein 14: EDTP (6591090).
  1-Phosphatidyl-1D-myo-inositol 5-phosphate => 1-Phosphatidyl-D-myo-inositol 4,5-bisphosphate. ATP + 1-Phosphatidyl-1D-myo-inositol 5-phosphate <=> ADP + 1-Phosphatidyl-D-myo-inositol 4,5-bisphosphate (R05803, EC 2.7.1.149). Catalysed by 1-phosphatidylinositol-5-phosphate 4-kinase: PIP4K (6602566).
  1-Phosphatidyl-D-myo-inositol 4,5-bisphosphate => Phosphatidylinositol-3,4,5-trisphosphate. ATP + 1-Phosphatidyl-D-myo-inositol 4,5-bisphosphate <=> ADP + Phosphatidylinositol-3,4,5-trisphosphate (R04545, EC 2.7.1.153). Catalysed by phosphatidylinositol-4,5-bisphosphate 3-kinase catalytic subunit alpha/beta/delta: Pi3K92E (6598691); phosphoinositide-3-kinase regulatory subunit alpha/beta/delta: Pi3K21B.
  Phosphatidylinositol-3,4,5-trisphosphate => 1-Phosphatidyl-D-myo-inositol 4,5-bisphosphate. Phosphatidylinositol-3,4,5-trisphosphate + H2O <=> 1-Phosphatidyl-D-myo-inositol 4,5-bisphosphate + Orthophosphate (R04513, EC 3.1.3.67). Catalysed by phosphatidylinositol-3,4,5-trisphosphate 3-phosphatase and dual-specificity protein phosphatase PTEN: Pten.
  1-Phosphatidyl-D-myo-inositol 4,5-bisphosphate => 1-Phosphatidyl-1D-myo-inositol 5-phosphate. 1-Phosphatidyl-D-myo-inositol 4,5-bisphosphate + H2O <=> 1-Phosphatidyl-1D-myo-inositol 5-phosphate + Orthophosphate (R08981, EC 3.1.3.78). Catalysed by phosphatidylinositol-4,5-bisphosphate 4-phosphatase: 6600238.
  Phosphatidylinositol-3,4,5-trisphosphate => 1-Phosphatidyl-1D-myo-inositol 3,4-bisphosphate. Phosphatidylinositol-3,4,5-trisphosphate + H2O <=> 1-Phosphatidyl-1D-myo-inositol 3,4-bisphosphate + Orthophosphate (R09827, EC 3.1.3.36). Catalysed by inositol polyphosphate 5-phosphatase INPP5B/F: Ocrl; inositol polyphosphate 5-phosphatase INPP5E: INPP5E; synaptojanin: Synj.
  1-Phosphatidyl-1D-myo-inositol 4-phosphate => 1,2-Diacyl-sn-glycerol + 1D-myo-Inositol 1,4-bisphosphate. 1-Phosphatidyl-1D-myo-inositol 4-phosphate + H2O <=> 1D-myo-Inositol 1,4-bisphosphate + 1,2-Diacyl-sn-glycerol (R10952, EC 3.1.4.11). Catalysed by phosphatidylinositol phospholipase C, gamma-1: sl; phosphatidylinositol phospholipase C, beta: Plc21C, norpA.
  1-Phosphatidyl-1D-myo-inositol 4-phosphate => 1-Phosphatidyl-D-myo-inositol. 1-Phosphatidyl-1D-myo-inositol 4-phosphate + H2O <=> 1-Phosphatidyl-D-myo-inositol + Orthophosphate (R11680, EC 3.1.3.-). Catalysed by phosphatidylinositol 4-phosphatase: Sac1 (6601040); phosphatidylinositol 4-phosphatase: sp3 (6587629).
  1-Phosphatidyl-D-myo-inositol => 1-Phosphatidyl-1D-myo-inositol 5-phosphate. ATP + 1-Phosphatidyl-D-myo-inositol <=> ADP + 1-Phosphatidyl-1D-myo-inositol 5-phosphate (R10951, EC 2.7.1.150). Catalysed by 1-phosphatidylinositol-3-phosphate 5-kinase: fab1.

[Other genes on the map]
  6600201: putative inositol monophosphatase 3 [K15759; EC 3.1.3.7]
  Itpr (6591340): inositol 1,4,5-trisphosphate receptor [K04958]
  Pkc53E (6590354): protein kinase C, brain isozyme isoform X1 [K02677; EC 2.7.11.13]
  inaC (6590351): protein kinase C, eye isozyme [K19662; EC 2.7.11.13]
  Eip63F-1 (6600995): calcium-binding protein E63-1 isoform X1 [K02183]
  6590477: neo-calmodulin [K02183]
  6591757: calmodulin-related protein 97A [K02183]
  6591758: calmodulin-related protein 97A [K02183]
  6591759: calmodulin [K02183]
  6591760: calmodulin [K02183]
  6591113: calmodulin isoform X2 [K02183]
  TpnC25D (6589863): troponin C [K02183]
  6588028: calmodulin-like protein 4 [K02183]
